# O-Antigen repeat unit biosynthesis - Fulvivirga ligni
KEGG pathway flw00542
Organism: Fulvivirga ligni (Prokaryotes > Bacteria > Bacteroidota > Fulvivirga)
Genes are placed on KEGG's reference pathway by orthology. The organism may not use every step.
Class: Metabolism > Glycan biosynthesis and metabolism

O-antigen is a repetitive glycan polymer synthesized as the most variable part in the lipopolysaccharide (LPS) biosynthesis (map00541). Structural diversity of O-antigen repeat units results from genetic diversity as summarized here for completely sequenced Escherichia coli genomes, many of which are for pathogenic strains.

## Genes
  LVD16_26250: undecaprenyl/decaprenyl-phosphate alpha-N-acetylglucosaminyl 1-phosphate transferase [K02851; EC 2.7.8.33, 2.7.8.35]
